Protein sumoylation in Clonorchis sinensis

Class: Protein modification. Proteins placed by automatic annotation (unreviewed entries).

Other members. Genes: CLF_106967 (G7YG04), CSKR_102328 (A0A8T1MX19)
